EMBL GEMs Nitratireductor basaltis UMTGB225: Galactose metabolism
Organism: Nitratireductor basaltis UMTGB225
5 reactions and 3 genes.
The model file names no subsystems; reactions are grouped by the subsystem or pathway that their identifiers have in BiGG, VMH, KEGG or MetaCyc, so a group may be only a fragment of its pathway.

reaction | equation | compartment | EC | gene rule | PMID
6PGALSZ: 6-phospho-beta-galactosidase | H2O + Lactose-6-phosphate → D-Glucose + D-Galactose 6-phosphate | cytosol | - | WP_036478592.1 | -
GAL6PI: Galactose-6-phosphate isomerase | D-Galactose 6-phosphate ⇌ D-Tagatose 6-phosphate | cytosol | - | - | -
RAFGH: Raffinose galactohydrolase | H2O + Raffinose → D-Galactose + Sucrose | cytosol | 3.2.1.22 | WP_036483029.1 | -
GLCAASE3: Beta-glucuronidase (tryptophanyl) | H2O + Tryptophanyl-beta-D-glucuronide → D-Glucuronate + H+ + L-Tryptophan | cytosol | - | WP_036478966.1 | -
GLCURT: Glucuronosyltransferase (tryptophanyl) | L-Tryptophan + UDP-D-glucuronate ⇌ UDP + Tryptophanyl-beta-D-glucuronide | cytosol | - | - | -